# Starch and sucrose metabolism - Drosophila grimshawi
KEGG pathway dgr00500
Organism: Drosophila grimshawi (Eukaryotes > Animals > Insects > Diptera)
Genes are placed on KEGG's reference pathway by orthology. The organism may not use every step.
Class: Metabolism > Carbohydrate metabolism

Glycogen biosynthesis, glucose-1P => glycogen/starch (module M00854, complete in this genome):
1. D-Glucose 1-phosphate => UDP-glucose. UTP + D-Glucose 1-phosphate <=> Diphosphate + UDP-glucose (R00289, EC 2.7.7.9). Catalysed by UTP--glucose-1-phosphate uridylyltransferase: UGP (6556954).
2. UDP-glucose => Amylose. UDP-glucose + Amylose <=> UDP + Amylose (R00292, EC 2.4.1.11). Catalysed by glycogen synthase: GlyS (6568307); glycogenin: Gyg (6559195).
3. From the substrate of step 1: D-Glucose 1-phosphate => ADP-glucose. Reaction R00948. No gene is listed for this step.
4. ADP-glucose => Amylose. Reaction R02421. No gene is listed for this step.
5. Amylose <=> Starch (R02110, EC 2.4.1.18). Catalysed by 1,4-alpha-glucan branching enzyme: AGBE (6570537).

Further reactions:
* Starch => D-Glucose 1-phosphate. Starch + Orthophosphate <=> Amylose + D-Glucose 1-phosphate (R02111, EC 2.4.1.1). Catalysed by glycogen phosphorylase: 6561907; glycogen debranching enzyme: 6560790.
* alpha,alpha'-Trehalose 6-phosphate => alpha,alpha-Trehalose. alpha,alpha'-Trehalose 6-phosphate + H2O <=> alpha,alpha-Trehalose + Orthophosphate (R02778, EC 3.1.3.12). Catalysed by trehalose 6-phosphate phosphatase: 6567187.
* Starch <=> Dextrin + Maltose (R02112, EC 3.2.1.1). Catalysed by alpha-amylase: 6569117.
* Maltose => D-Glucose. Maltose + H2O <=> 2 D-Glucose (R00028, EC 3.2.1.20). Catalysed by alpha-glucosidase: 6559349, 6560189, 6560349, 6560350, 6560363, 6563758, 6566664, 6566696.
* Dextrin => D-Glucose. Dextrin + H2O <=> D-Glucose + Dextrin (R01791, EC 3.2.1.10). Catalysed by oligo-1,6-glucosidase: 6567032.
* Maltodextrin => Maltose. Maltodextrin + H2O <=> Maltose (R11262, EC 3.2.1.1). Catalysed by alpha-amylase: 6569117.
* Sucrose => D-Glucose + D-Fructose. Sucrose + H2O <=> D-Fructose + D-Glucose (R00801, EC 3.2.1.10, 3.2.1.20). Catalysed by oligo-1,6-glucosidase: 6567032; alpha-glucosidase: 6559349, 6560189, 6560349, 6560350, 6560363, 6563758, 6566664, 6566696.
* Isomaltose => D-Glucose. Isomaltose + H2O <=> alpha-D-Glucose + D-Glucose (R01718, EC 3.2.1.10). Catalysed by oligo-1,6-glucosidase: 6567032.

Other genes on the map:
* 6559117: alpha-amylase
* 6567188: probable trehalose-phosphate phosphatase

Modules complete in this genome:
* Glycogen degradation, glycogen => glucose-6P (M00855)
* Glycogen biosynthesis, glucose-1P => glycogen/starch (M00854)
